Organism: Thermodesulfobacterium geofontis OPF15, genome GCF_000215975.1 (Thermodesulfobacteriota); 7 of 16 orthologous groups of one pathway present.

- AcnA, Aconitase A (COG1048; EC 4.2.1.3): TOPB45_RS08150 (WP_013910362.1, 645 aa)
  citrate = D-threo-isocitrate
- Icd, Isocitrate dehydrogenase (COG0538; EC 1.1.1.42): TOPB45_RS07385 (WP_013910212.1, 407 aa)
  D-threo-isocitrate + NADP(+) = 2-oxoglutarate + CO2 + NADPH
- LeuB, Isocitrate dehydrogenase (COG0473; EC 1.1.1.42): TOPB45_RS04675 (WP_013909701.1, 359 aa)
  D-threo-isocitrate + NADP(+) = 2-oxoglutarate + CO2 + NADPH
- SdhA, Succinate dehydrogenase, flavoprotein subunit (COG1053; EC 1.3.5.1): TOPB45_RS00905 (WP_013908991.1, 666 aa)
  a quinone + succinate = fumarate + a quinol
- TtdA, Fumarate hydratase class I, N-terminal domain (COG1951; EC 4.2.1.2): TOPB45_RS01200 (WP_013909048.1, 279 aa)
  (S)-malate = fumarate + H2O
- FumA, Fumarate hydratase class I, C-terminal domain (COG1838; EC 4.2.1.2): TOPB45_RS08360 (WP_013910400.1, 191 aa)
  (S)-malate = fumarate + H2O
- Mdh, Malate dehydrogenase (COG0039; EC 1.1.1.37): TOPB45_RS01115 (WP_013909032.1, 308 aa)
  (S)-malate + NAD(+) = oxaloacetate + NADH + H(+)
Not found in this genome: GltA (COG0372), AcnB (COG1049), IcdM (COG2838), SucA (COG0567), SucD (COG0074), SucC (COG0045), SdhB/FrdB (COG0479), FumC (COG0114), AllD (COG2055)

Pathway or system: TCA cycle.
